Organism: Polaribacter porphyrae. Proteins placed by automatic annotation (unreviewed entries).

Sub-pathway: 7,8-dihydroneopterin triphosphate from GTP
Step 1 of 1: GTP cyclohydrolase I (EC 3.5.4.16). Genes: folE (BTO18_01360, A0A2S7WK10), folE (BTO18_03115, A0A2S7WLR8), folE (BTO18_08045, A0A2S7WP81)
  GTP + H2O = 7,8-dihydroneopterin 3'-triphosphate + formate + H(+) [RHEA:17473]

Pathway: 7,8-dihydroneopterin triphosphate biosynthesis (cofactor biosynthesis) in Polaribacter porphyrae.
